Oxidoreductases: acting on a peroxide as acceptor (EC 1.11) in the metabolic network rhea_FRATT of Francisella tularensis subsp. tularensis (strain SCHU S4 / Schu 4)

- catalase peroxidase: AH2 + H2O2 <=> A + 2 H2O [generic compartment 1]. Genes: FTT_0721c. EC 1.11.1.21
- catalase peroxidase: 2 H2O2 <=> O2 + 2 H2O [generic compartment 1]. Genes: FTT_0721c. EC 1.11.1.21
